Coenzyme A biosynthesis in Streptomyces pristinaespiralis ATCC 25486

Class: Cofactor biosynthesis. Proteins placed by automatic annotation (unreviewed entries).

Sub-pathway: CoA from (R)-pantothenate
Step 1 of 5: pantothenate kinase (EC 2.7.1.33). Genes: coaA (SSDG_04016, B5HFH6), coaX (SSDG_06466, D6X8T7)
  (R)-pantothenate + ATP = (R)-4'-phosphopantothenate + ADP + H(+) [RHEA:16373]
Step 3 of 5: phosphopantothenoylcysteine decarboxylase (EC 4.1.1.36); phosphopantothenate--cysteine ligase (CTP) (EC 6.3.2.5). Genes: coaBC (SSDG_03595, B5HEL0)
  N-[(R)-4-phosphopantothenoyl]-L-cysteine + H(+) = (R)-4'-phosphopantetheine + CO2 [RHEA:16793]
  (R)-4'-phosphopantothenate + L-cysteine + CTP = N-[(R)-4-phosphopantothenoyl]-L-cysteine + CMP + diphosphate + H(+) [RHEA:19397]
Step 4 of 5: pantetheine-phosphate adenylyltransferase (EC 2.7.7.3). Genes: coaD (SSDG_04241, B5HGF7)
  (R)-4'-phosphopantetheine + ATP + H(+) = 3'-dephospho-CoA + diphosphate [RHEA:19801]
Step 5 of 5: dephospho-CoA kinase (EC 2.7.1.24). Genes: coaE (SSDG_04111, B5HG77)
  3'-dephospho-CoA + ATP = ADP + CoA + H(+) [RHEA:18245]
